L-tryptophan biosynthesis in Terrihabitans soli

Class: Amino-acid biosynthesis. Proteins placed by automatic annotation (unreviewed entries).

Sub-pathway: L-tryptophan from chorismate
Step 1 of 5: anthranilate synthase (EC 4.1.3.27). Genes: trpE (IZ6_17850, A0A6S6QVL4)
  chorismate + L-glutamine = anthranilate + pyruvate + L-glutamate + H(+) [RHEA:21732]
Step 2 of 5: anthranilate phosphoribosyltransferase (EC 2.4.2.18). Genes: trpD (IZ6_17880, A0A6S6QII0)
  N-(5-phospho-beta-D-ribosyl)anthranilate + diphosphate = 5-phospho-alpha-D-ribose 1-diphosphate + anthranilate [RHEA:11768]
Step 3 of 5: phosphoribosylanthranilate isomerase (EC 5.3.1.24). Genes: trpF (IZ6_28600, A0A6S6QX44)
  N-(5-phospho-beta-D-ribosyl)anthranilate = 1-(2-carboxyphenylamino)-1-deoxy-D-ribulose 5-phosphate [RHEA:21540]
Step 4 of 5: indole-3-glycerol-phosphate synthase (EC 4.1.1.48). Genes: trpC (IZ6_17910, A0A6S6QNP8)
  1-(2-carboxyphenylamino)-1-deoxy-D-ribulose 5-phosphate + H(+) = (1S,2R)-1-C-(indol-3-yl)glycerol 3-phosphate + CO2 + H2O [RHEA:23476]
Step 5 of 5: tryptophan synthase (EC 4.2.1.20). Genes: trpA (IZ6_28580, A0A6S6QLA6), trpB (IZ6_28590, A0A6S6QNM2)
  (1S,2R)-1-C-(indol-3-yl)glycerol 3-phosphate + L-serine = D-glyceraldehyde 3-phosphate + L-tryptophan + H2O [RHEA:10532]
